Gluconeogenesis in Capsicum annuum

Class: Carbohydrate biosynthesis. Proteins placed by automatic annotation (unreviewed entries).

Member: phosphoenolpyruvate carboxykinase (ATP) (EC 4.1.1.49). Genes: T459_19480 (A0A1U8F9L4), T459_12859 (A0A1U8GJT2), PEPCK2 (A0A2H4B5M4), PEPCK1 (A0A2H4B5N1)
  oxaloacetate + ATP = phosphoenolpyruvate + ADP + CO2 [RHEA:18617]
